Organism: Populus trichocarpa
Source: PlantGSEA

Genes (1):
Potri.011G166800

Gene list: KEGG_CYTOCHROME_C_OXIDASE_ASSEMBLY_PROTEIN_SUBUNIT_15
cytochrome c oxidase assembly protein subunit 15
